MapMan bin: RNA biosynthesis > RNA polymerase II-dependent transcription > transcription co-activation > MEDIATOR complex > regulatory kinase module
Species: Miscanthus sinensis
Database: MapMan bin assignment (PLAZA 5.0)
Identifier: 15.3.4.4.4
Parent bin: RNA biosynthesis > RNA polymerase II-dependent transcription > transcription co-activation > MEDIATOR complex
Child terms with annotated genes: RNA biosynthesis > RNA polymerase II-dependent transcription > transcription co-activation > MEDIATOR complex > regulatory kinase module > component MED13 (2); RNA biosynthesis > RNA polymerase II-dependent transcription > transcription co-activation > MEDIATOR complex > regulatory kinase module > component CDK8 (2); RNA biosynthesis > RNA polymerase II-dependent transcription > transcription co-activation > MEDIATOR complex > regulatory kinase module > component CycC (2)

RNA biosynthesis > RNA polymerase II-dependent transcription > transcription co-activation > MEDIATOR complex > regulatory kinase module > component MED13 (2):
Misin19G006000 MisinT046500

RNA biosynthesis > RNA polymerase II-dependent transcription > transcription co-activation > MEDIATOR complex > regulatory kinase module > component CDK8 (2):
Misin01G264400, Misin02G255400

RNA biosynthesis > RNA polymerase II-dependent transcription > transcription co-activation > MEDIATOR complex > regulatory kinase module > component CycC (2):
Misin03G217700, Misin04G237900
